Organism: Oryza barthii

Inferred computationally, by protein orthology, from the curated rice pathway; names of forms and residue numbers follow that pathway's proteins.

Steps in order:

Reaction 1: Adenosylmethionine decarboxylase
AdoMet -> CO2 + dc-AdoMet
Location: cytosol
Catalysed by: OBART04G17500, adenosylmethionine decarboxylase activity (EC 4.1.1.50)
Where:
  AdoMet = S-adenosyl-L-methionine zwitterion
  dc-AdoMet = S-adenosylmethioninaminium
Followed by: step 2
Leads on, in another pathway, to: Spermidine synthase

Reaction 2: Spermine synthase
dc-AdoMet + SPM -> 5'-methylthioadenosine + SPN
Location: cytosol
Catalysed by: spermidine synthase, spermine synthase activity (EC 2.5.1.22)
Where:
  SPM = spermidine(3+)
  5'-methylthioadenosine = 5'-S-methyl-5'-thioadenosine
  SPN = spermine(4+)
  spermidine synthase = any of OBART06G17050, OBART07G11230

Genes (3): OBART04G17500, OBART06G17050, OBART07G11230

These steps make up the pathway: Spermine biosynthesis
Plant Reactome R-OBA-1119317; GO: spermine biosynthetic process (GO:0006597)

Part of: Amine and polyamine biosynthesis